Organism: Glycine max
Source: MapMan bin assignment (PLAZA 5.0)

Genes assigned to this bin (1):
- LOC100777875 (probable carotenoid cleavage dioxygenase 4, chloroplastic)

MapMan bin: Secondary metabolism > terpenoids > carotenoid biosynthesis > apocarotenoids > class-CCD4 carotenoid cleavage dioxygenase
Identifier: 9.1.6.3.2
Parent bin: Secondary metabolism > terpenoids > carotenoid biosynthesis > apocarotenoids
